Methylamine degradation in Amycolatopsis vastitatis

Class: One-carbon metabolism. Proteins placed by automatic annotation (unreviewed entries).

Other members. Genes: CF165_27230 (A0A229SZX5), CF165_25250 (A0A229T216), CF165_20950 (A0A229T3T1)
